Reactions with no subsystem in Enterococcus rivorum LMG 25899
Subsystem of EMBL GEMs Enterococcus rivorum LMG 25899, a genome-scale metabolic model of Enterococcus rivorum LMG 25899. It holds 15 reactions and 10 genes.

1. Alcohol dehydrogenase (butanol) NADP depnedent (ALCD4y), EC 1.1.1, 1.1.1.-, 1.1.1.1
   NADP+ + Butanol → Butanal + H+ + NADPH  (cytosol)

2. Glutathione peroxidase (GTHPe_1)
   Oxidized glutathione + 2 H2O ⇌ 2 Reduced glutathione + Hydrogen peroxide  (extracellular space)
   Genes: WP_069698035.1

3. IMP cyclohydrolase (ICH), EC 3.5.4.10
   5-Formamido-1-(5-phospho-D-ribosyl)imidazole-4-carboxamide → H2O + IMP  (cytosol)
   Genes: WP_069697717.1

4. Acetohydroxy acid isomeroreductase (KARA1i), EC 1.1.1.86
   (S)-2-Acetolactate + H+ + NADPH → (R)-2,3-Dihydroxy-3-methylbutanoate + NADP+  (cytosol)
   Genes: WP_069697685.1

5. Methylmalonate semialdehyde dehydrogenase (MMSAD1_1)
   CoA + NAD+ + 2R 2 Methyl 3 oxopropanoate → CO2 + NADH + Propanoyl-CoA  (cytosol)
   Genes: WP_069697362.1

6. Nicotinate phosphoribosyltransferase (NCTPPRT)
   Nicotinate D-ribonucleotide + Diphosphate ⇌ H+ + Nicotinate + 5-Phospho-alpha-D-ribose 1-diphosphate  (cytosol)
   Genes: WP_069699851.1

7. Phosphoglycerate mutase (PGM_1), EC 5.4.2.12
   3-Phospho-D-glycerate ⇌ D-Glycerate 2-phosphate  (cytosol)
   Genes: WP_069698158.1

8. SCYSSL (SCYSSL_1)
   2 Reduced glutathione + S-Sulfo-L-cysteine ⇌ L-Cysteine + Oxidized glutathione + H+ + Sulfite  (cytosol)

9. Cysteine lyase (nadph) (CYSLY3)
   L-Cysteine + H+ + NADPH → L-Alanine + Hydrogen sulfide + NADP+  (cytosol)
   Genes: WP_069699792.1

10. Biomass reaction (Growth)
   0.000215957 10-Formyltetrahydrofolate + 0.497466 L-Alanine + 0.000215957 S-Adenosyl-L-methionine + 0.286451 L-Arginine + 0.233442 L-Asparagine + 0.233442 L-Aspartate + 52.4155 ATP + 0.00504062 Calcium + 0.00504062 Chloride + 0.000557809 CoA + 9.68419e-05 Co2+ + 0.129292 CTP + 0.000686609 Cu2+ + 0.0886878 L-Cysteine + 0.0253397 DATP + 0.0261638 DCTP + 0.0261638 DGTP + 0.0253397 DTTP + 0.000215957 FAD + 0.00650293 Fe2+ + 0.00756142 Fe3+ + 0.254849 L-Glutamine + 0.254849 L-Glutamate + 0.59329 Glycine + 0.208303 GTP + 47.0666 H2O + 0.0917461 L-Histidine + 0.281354 L-Isoleucine + 0.189029 Potassium + 0.436303 L-Leucine + 0.332324 L-Lysine + 0.148832 L-Methionine + 0.00840103 Magnesium + 0.000215957 5,10-Methylenetetrahydrofolate + 0.000669178 Mn2+ + 9.68419e-05 Menaquinol 8 + 0.00177318 NAD+ + 0.000432883 NADP+ + 0.179414 L-Phenylalanine + 0.214074 L-Proline + 0.000215957 Pyridoxal 5'-phosphate + 0.000215957 Riboflavin + 0.208977 L-Serine + 0.004201 Sulfate + 0.000215957 5,6,7,8-Tetrahydrofolate + 0.000215957 Thiamine diphosphate + 0.245675 L-Threonine + 0.0550478 L-Tryptophan + 0.133541 L-Tyrosine + 0.0968419 Undecaprenyl-diphospho-N-acetylmuramoyl-(N-acetylglucosamine)-L-ala-D-glu-meso-2,6-diaminopimeloyl-D-ala-D-ala + 0.139553 UTP + 0.409798 L-Valine + 0.000330231 Zinc → 52.2462 ADP + 52.2462 H+ + 52.242 Phosphate + 0.749462 Diphosphate  (cytosol)

11. O succinylhomoserine lyase  L cysteine (SHSL1_1)
   L-Cysteine + O-Succinyl-L-homoserine → H+ + Succinate + L Cystathionine  (cytosol)
   Genes: WP_084387005.1

12. Cystathionine g lyase (CYSTGL_1)
   H2O + L Cystathionine → 2-Oxobutanoate + L-Cysteine + Ammonium  (cytosol)
   Genes: WP_069700002.1

13. Cystathionine b lyase (CYSTL_1)
   H2O + L Cystathionine → L-Homocysteine + Ammonium + Pyruvate  (cytosol)
   Genes: WP_069700002.1

14. Cystathionine b synthase (CYSTS_2)
   L-Homocysteine + L-Serine → H2O + L Cystathionine  (cytosol)

15. Pyruvate synthase (POR_2)
   CoA + Pyruvate + Ferredoxin (oxidized form 4:2) ⇌ Acetyl-CoA + CO2 + H+ + Ferredoxin (reduced form 4:2)  (cytosol)
   Genes: WP_069699120.1

Genes: WP_069699792.1, WP_069700002.1, WP_069698035.1, WP_069697717.1, WP_069697685.1, WP_069697362.1, WP_069699851.1, WP_069698158.1, WP_069699120.1, WP_084387005.1